# Pertussis - Sulfuriferula plumbiphila
KEGG pathway splb05133
Organism: Sulfuriferula plumbiphila (Prokaryotes > Bacteria > Betaproteobacteria > Sulfuriferula)
Derived from the reference map by orthology, which does not show that the pathway is active here.
Class: Human Diseases > Infectious disease: bacterial

Interactions and regulation (reference wiring, genes placed by orthology):
  Key: -> activation, -| inhibition, => induced expression, =| repressed expression, --- binding, -+- dissociation, ..> indirect effect, -/- lost interaction, ... state change.
  Magnesium sulfate is linked to SFPGR_24190 [evgS] (relation type not given)
  Nicotinate is linked to SFPGR_24190 [evgS] (relation type not given)

Genes:
  SFPGR_24190: hypothetical protein [K07679; EC 2.7.13.3]
  SFPGR_18200: HlyD family type I secretion periplasmic adaptor subunit [K11003]
  SFPGR_18270: peptidase C39 [K11004]
  SFPGR_06330: transporter [K12340]
  SFPGR_18190: outer membrane protein [K12340]
  SFPGR_31390: outer membrane protein [K12340]
